pyruvate fermentation to ethanol II

Organism: Corchorus capsularis
Source: CcapsularisCyc enzyme list, placed on PMN pathways by enzyme name (computationally predicted pathway/genome database)

Identifier: PWY-5486
Synonyms: pyruvic acid fermentation to ethanol II
Pathway class: Pyruvate Fermentation to Ethanol
Linked pathways: pyruvate -> chitin deacetylation
Evidence in the reference record: computational

Summary (from the reference record of this pathway):
Plants need to be able to survive under low oxygen conditions, for example, during flooding. In order to be able to maintain glycolysis under these conditions, they need to regenerate NAD+ through fermentation. There is evidence for the presence of the two enzymes required for the conversion of pyruvate to ethanol via an acetaldehyde intermediate in Arabidopsis [PMID 12857811]. In general, this is a common natural pathway that is also used for the generation of alcoholic beverages and breads. The enzyme pyruvate decarboxylase (PDC) catalyzes the key step of this pathway. This enzyme is common in higher plants and fungi, but is rare in prokaryotes, and completely absent in animals[PMID 9655927]. The only prokaryotes in which PDC activity has been confirmed (as of 2007) are Zymomonas mobilis, Sarcina ventriculi, Clostridium botulinum, Acetobacter species and Erwinia amylovora. While the pathway in mostly known for its occurence in yeast, it is also common in higher plants upon conditions of oxygen deprivation caused by flooding (see sucrose degradation II (sucrose synthase)). General Background This pathway describes a fermentation of pyruvate to ethanol, a common natural pathway that is also used for the generation of alcoholic beverages and breads. The enzyme ENZRXN-12106 (PDC) catalyzes the key step of this pathway. This enzyme is common in higher plants and fungi, but is rare in prokaryotes, and completely absent in animals [PMID 9655927]. The only prokaryotes in which PDC activity has been confirmed (as of 2007) are Zymomonas mobilis, Clostridium ventriculi, Clostridium botulinum, Acetobacter species and Erwinia amylovora. While the pathway in mostly known for its occurence in yeast, it is also common in higher plants upon conditions of oxygen deprivation caused by flooding (see sucrose degradation II (sucrose synthase)).

Reactions in order:
1. H+ + pyruvate => acetaldehyde + CO2 (EC 4.1.1.1; RXN-6161)
   enzyme: pyruvate decarboxylase, encoded by CCACVL1_22298, CCACVL1_01431, CCACVL1_10482
2. acetaldehyde + NADH + H+ <=> ethanol + NAD+ (EC 1.1.1.1; ALCOHOL-DEHYDROG-RXN)
   enzyme: alcohol dehydrogenase, encoded by CCACVL1_22743, CCACVL1_05977, CCACVL1_02637, CCACVL1_02638, CCACVL1_25988, CCACVL1_10194, CCACVL1_30920, CCACVL1_14704, CCACVL1_13330, CCACVL1_27473, CCACVL1_09389, CCACVL1_07049, CCACVL1_25948, CCACVL1_25950, CCACVL1_25952, CCACVL1_30367, CCACVL1_25968, CCACVL1_02445, CCACVL1_23701

Genes (22): CCACVL1_22298, CCACVL1_01431, CCACVL1_10482, CCACVL1_22743, CCACVL1_05977, CCACVL1_02637, CCACVL1_02638, CCACVL1_25988, CCACVL1_10194, CCACVL1_30920, CCACVL1_14704, CCACVL1_13330, CCACVL1_27473, CCACVL1_09389, CCACVL1_07049, CCACVL1_25948, CCACVL1_25950, CCACVL1_25952, CCACVL1_30367, CCACVL1_25968, CCACVL1_02445, CCACVL1_23701
